Protein modification > glycosylation > N-linked glycosylation > complex N-glycan maturation > N-acetylglucosaminyltransferase (GnT-II)
Zostera marina, MapMan bin assignment (PLAZA 5.0)

Identifier: 18.1.1.6.6
Parent bin: Protein modification > glycosylation > N-linked glycosylation > complex N-glycan maturation

Genes assigned to this bin (1):
- Zosma06g22750
